polyisoprenoid biosynthesis

Organism: Prunus persica
Source: PpersicaCyc enzyme list, placed on PMN pathways by enzyme name (computationally predicted pathway/genome database)

Identifier: PWYQT-4449
Pathway class: Cofactor, Carrier, and Vitamin Biosynthesis
Linked pathways: geranyl diphosphate -> geranyl diphosphate biosynthesis; all-trans-nonaprenyl diphosphate -> plastoquinol-9 biosynthesis I

Summary (from the reference record of this pathway):
General Information: Polyisoprenoid alcohols, such as polyisoprenols, are ubiquitous (even though they can be minor components) in membranes of most living organisms from bacteria, plants and mammals. They are hydrophobic linear polymers, consisting of up to twenty isoprene residues or a hundred carbon atoms (or many more in plants especially), linked head-to-tail, with a hydroxy group at one end (α-residue) and a hydrogen atom at the other (ω-end). In, polyprenols the α-residue has a double bond, which distinguishes them from the a dolichols (or dihydropolyprenols) where the double bond in the α-residue is hydroxylated. Polyisoprenoid alcohols are further differentiated by the geometrical configuration of the double bonds into three subgroups: (i) ω-di-trans-poly-cis-α, ω-tri-trans-poly-cis-α (rubber) (both subgroups are represented by the a cis,trans-polyisoprenyl diphosphate branch of this pathway), and ω-all-trans-α (an all-trans-polyisoprenyl diphosphate branch). For many years, it was assumed that polyprenols were only present in bacteria and plants, especially photosynthetic tissues, whereas dolichols were found in mammals or yeasts, but it is now known that dolichols can also occur at low levels in bacteria and plants and polyprenols in animal cells. Within a given species, components of one chain-length may predominate, but other homologues are usually present. The chain length of the main polyisoprenoid alcohols varies from 11 isoprene units in eubacteria, to 16 or 17 in Drosophila, 15 and 16 in yeasts, 19 in hamsters and 20 in pigs and humans. In plants, the range is from 8 to 22 units, but some species of plant have an additional class of polyprenols with up to 5000 units (rubbers [PMID 10803889]). In tissues, polyisoprenoid alcohols can be present in the free form, esterified with acetate or fatty acids, phosphorylated or monoglycosylated phosphorylated (various forms), depending on species and tissue. In Arabidopsis and many other higher plants, one of the most common trans-polyisoprenol is all-trans-nonaprenyl diphosphate, which contains nine isoprene units and is essential in the biosynthesis of plant quinones, such as ubiquinone-9 (UQ-9) and plastoquinone-9 (PQ-9) [PMID 12437513]. Plastoquinone and ubiquinone are known to be major prenylquinones in plants. Plastoquinone is essential for photosynthetic electron transfer in the chloroplast and ubiquinone is essential for respiratory electron transfer in the mitochondrion. Both quinones have the isoprenylated tail in the quinone structure moiety and the length of the prenyl side chain differs between species. Most plants possess nine or 10 units of the isoprenoid side chain of plastoquinone and ubiquinone: Arabidopsis contains PQ-9 and UQ-9. Two polyprenyl diphosphate synthases catalyzing this reaction have been identified in Arabidopsis (SPS1 and SPS2). SPS1 was shown to catalyze the formation of a range of polyprenyl diphosphate products when incubated in the presence of isopentenyl diphosphate and (2E,6E)-farnesyl diphosphate or geranylgeranyl diphosphate [PMID 15653808].

Reaction steps:
1. geranyl diphosphate + 3-methylbut-3-en-1-yl diphosphate => (2E,6E)-farnesyl diphosphate + diphosphate (EC 2.5.1.10; FPPSYN-RXN)
   enzyme: farnesyl diphosphate synthase, encoded by Prupe.6G028100, Prupe.4G002700
2. (2E,6E)-farnesyl diphosphate + 3-methylbut-3-en-1-yl diphosphate => 2-cis,6-trans,10-trans-geranylgeranyl diphosphate + diphosphate (EC 2.5.1; RXN0-5180)
   enzyme: (2E,6E)-farnesyl-diphosphate:isopentenyl-diphosphate cis-1,4-isoprenetransferase, encoded by Prupe.7G181400
3. a di-trans, poly-cis-polyisoprenyl diphosphate + 3-methylbut-3-en-1-yl diphosphate => diphosphate + a di-trans, poly-cis-polyisoprenyl diphosphate (EC 2.5.1; UPPSYN-RXN)
   no enzyme is linked to this step in the database
   follows step 1
4. an all-trans-polyisoprenyl diphosphate + 3-methylbut-3-en-1-yl diphosphate => an all-trans-polyisoprenyl diphosphate + diphosphate (EC 2.5.1; OPPSYN-RXN)
   no enzyme is linked to this step in the database
   follows step 1

Genes (3): Prupe.6G028100, Prupe.4G002700, Prupe.7G181400
